(R)-mevalonate biosynthesis in Nicotiana tabacum

Class: Metabolic intermediate biosynthesis. Proteins placed by automatic annotation (unreviewed entries).

Sub-pathway: (R)-mevalonate from acetyl-CoA
Step 2 of 3: hydroxymethylglutaryl-CoA synthase (EC 2.3.3.10). Genes: W8SI68, LOC107777352 (A0A1S3YL66), LOC107802821 (A0A1S4AYZ4), LOC107805038 (A0A1S4B6K8), LOC107816507 (A0A1S4C9C8)
  acetoacetyl-CoA + acetyl-CoA + H2O = (3S)-3-hydroxy-3-methylglutaryl-CoA + CoA + H(+) [RHEA:10188]
Step 3 of 3: hydroxymethylglutaryl-CoA reductase (NADPH) (EC 1.1.1.34). Genes: HMGR1 (O48624), HMGRL (Q8GTA7), HMGR2 (Q8GTA8), LOC107759218 (A0A1S3WY92), LOC107772124 (A0A1S3Y4K2)
  (R)-mevalonate + 2 NADP(+) + CoA = (3S)-3-hydroxy-3-methylglutaryl-CoA + 2 NADPH + 2 H(+) [RHEA:15989]
